Organism: Homo sapiens
Evidence: text mining, prediction, high-throughput screens or automatic expansion of pathway diagrams; not curated as such by hand

Text-mined or predicted regulation:
DIPK2A (Divergent protein kinase domain 2A) acts on [this gene product] [Sparser; PMID 19368836]
AR (Androgen receptor) regulates transcription of [this gene product] [HTRIdb, ReMap, DoRothEA confidence D; PMID 20610535]
EWSR1 (RNA-binding protein EWS) induces transcription of [this gene product] [ExTRI; PMID 12527906]
Transcription factors without a cited paper, each regulates transcription of [this gene product]: ATF3, BATF, BCL11A, BRF2, CDX2, CEBPB, ELF3, FOSL1, FOSL2, FOXP1, GATA4, GATA6, HNF1B, HOXB13, IRF1, JUND, MAFK, MEF2A, NFIC, NR3C1, PBX3, PROX1, RUNX2, SIX2, TEAD1, TEAD4, TWIST1 [ReMap, DoRothEA confidence D]; CEBPA, CTCF, E2F1, E2F4, EGR1, ETS1, FOS, HNF4A, STAT1, TAL1, TFAP2C [PAZAR, DoRothEA confidence D]; FOXA1, GATA2, GATA3 [PAZAR, ReMap, DoRothEA confidence B]; JUN [JASPAR, ReMap, DoRothEA confidence C]; KLF6, TCF12 [ARACNe-GTEx, ReMap, DoRothEA confidence C]
Phosphorylation at Ser304 by DIPK2A [Sparser; PMID 19368836]

Target: SH3RF1
Identifier: Q7Z6J0
Protein name: E3 ubiquitin-protein ligase SH3RF1